NAD biosynthesis in Halomonas elongata DSM 2581

Genome GCF_000196875.2 (Gammaproteobacteria); 8 of 9 orthologous groups present.

- NadB, Aspartate oxidase (COG0029; EC 1.4.3.16): HELO_RS10300 (WP_013332620.1, 526 aa)
  L-aspartate + O2 = iminosuccinate + H2O2
- NadA, Quinolinate synthase (COG0379; EC 2.5.1.72): HELO_RS03625 (WP_041602387.1, 342 aa)
  iminosuccinate + dihydroxyacetone phosphate = quinolinate + phosphate + 2 H2O + H(+)
- NadC, Nicotinate-nucleotide pyrophosphorylase (COG0157; EC 2.4.2.19): HELO_RS14150 (WP_041602160.1, 284 aa)
  nicotinate beta-D-ribonucleotide + CO2 + diphosphate = quinolinate + 5-phospho-alpha-D-ribose 1-diphosphate + 2 H(+)
- PncB, Nicotinate phosphoribosyltransferase (COG1488; EC 6.3.4.21): HELO_RS14650 (WP_109637705.1, 443 aa)
  5-phospho-alpha-D-ribose 1-diphosphate + nicotinate + ATP + H2O = nicotinate beta-D-ribonucleotide + ADP + phosphate + diphosphate
- NadD, Nicotinate mononucleotide adenylyltransferase (COG1057; EC 2.7.7.18): HELO_RS06550 (WP_013331950.1, 229 aa)
  nicotinate beta-D-ribonucleotide + ATP + H(+) = deamido-NAD(+) + diphosphate
- NadE, NAD+ synthase (COG0171; EC 6.3.1.5): HELO_RS01710 (WP_041601842.1, 544 aa)
  deamido-NAD(+) + NH4(+) + ATP = AMP + diphosphate + NAD(+) + H(+)
- NadR, Nicotinamide mononucleotide adenylyltransferase (COG1056; EC 2.7.7.1): HELO_RS08495 (WP_013332306.1, 364 aa)
  beta-nicotinamide D-ribonucleotide + ATP + H(+) = diphosphate + NAD(+)
- PncC, Nicotinamide mononucleotide deamidase (COG1546; EC 3.5.1.42): HELO_RS15050 (WP_013333502.1, 171 aa)
  beta-nicotinamide D-ribonucleotide + H2O = nicotinate beta-D-ribonucleotide + NH4(+)
Not found in this genome: NadR3 (COG3172)
